# Cell cycle organisation > cytokinesis > preprophase microtubule organization > TON1-TRM-PP2A (TTP) preprophase band formation complex > scaffolding component PP2A-phosphatase

Organism: Prasinoderma coloniale
Source: MapMan bin assignment (PLAZA 5.0)

Genes assigned to this bin (1):
- PRCOL_00003010

Identifier: 13.4.1.2.4
Parent bin: Cell cycle organisation > cytokinesis > preprophase microtubule organization > TON1-TRM-PP2A (TTP) preprophase band formation complex
